Multi-process regulation > phosphatidylinositol and inositol phosphate system > biosynthesis > inositol phosphate kinase activities > bifunctional inositol pyrophosphate kinase and phosphatase (VIP)
Triticum dicoccoides, MapMan bin assignment (PLAZA 5.0)

Identifier: 27.5.1.5.5
Parent bin: Multi-process regulation > phosphatidylinositol and inositol phosphate system > biosynthesis > inositol phosphate kinase activities

Genes assigned to this bin (4):
- LOC119277192 (inositol hexakisphosphate and diphosphoinositol-pentakisphosphate kinase VIP1-like)
- LOC119287033 (inositol hexakisphosphate and diphosphoinositol-pentakisphosphate kinase VIP2-like)
- TRIDC3AG045950
- TRIDC4BG005110
